Organism: Pseudomonas brassicacearum. Proteins placed by automatic annotation (unreviewed entries).

Sub-pathway: glycine from L-serine
Step 1 of 1: glycine hydroxymethyltransferase (EC 2.1.2.1). Genes: glyA (BK659_22890, A0A423GY93), glyA (BK659_18345, A0A423H416), glyA (BK659_02490, A0A423HD29), glyA (BK660_11665, A0A423I7H6), glyA (BK660_08685, A0A423I9D1), glyA (BK660_03230, A0A423IGY9)
  (6R)-5,10-methylene-5,6,7,8-tetrahydrofolate + glycine + H2O = (6S)-5,6,7,8-tetrahydrofolate + L-serine [RHEA:15481]

Pathway: glycine biosynthesis (amino-acid biosynthesis) in Pseudomonas brassicacearum.
